One subsystem of Path2Models BMID000000141917, a genome-scale metabolic model of Thermoanaerobacter sp. (strain X514): 4 reactions and 5 genes.
The model assigns no subsystems; reactions are grouped by the KEGG pathway of their KEGG reaction, so a group may be only a fragment of its pathway. Arrows are two-way because the pipeline did not curate directions.

reaction | equation | compartment | EC | gene rule | PMID
L-methionine:2-oxo-acid aminotransferase | 4-methylthio-2-oxobutanoate + an L-amino acid ⇌ a 2-oxocarboxylate + L-methionine zwitterion | intracellular | 2.6.1.-, 2.6.1.88 | MetaCyc_GHCK_193_MONOMER | -
L-Valine:2-oxoglutarate aminotransferase | 3-methyl-2-oxobutanoate + L-glutamate ⇌ L-valine zwitterion + 2-oxoglutarate | intracellular | 2.6.1.42, 2.6.1.6 | Teth514_0616 or Teth514_2099 or Teth514_0938 or MetaCyc_GHCK_2152_MONOMER | -
L-Isoleucine:2-oxoglutarate aminotransferase | 2-oxoglutarate + L-isoleucine zwitterion ⇌ (S)-3-methyl-2-oxovalerate + L-glutamate | intracellular | 2.6.1.42, 2.6.1.67 | Teth514_0616 or Teth514_2099 or Teth514_0938 or MetaCyc_GHCK_2152_MONOMER | -
L-Leucine:2-oxoglutarate aminotransferase | 4-methyl-2-oxopentanoate + L-glutamate ⇌ L-leucine zwitterion + 2-oxoglutarate | intracellular | 2.6.1.42, 2.6.1.6, 2.6.1.67 | Teth514_0616 or Teth514_2099 or Teth514_0938 or MetaCyc_GHCK_2152_MONOMER | -

Subsystem: Glucosinolate biosynthesis